CDP-diacylglycerol biosynthesis in Nocardioides antri

Class: Phospholipid metabolism. Proteins placed by automatic annotation (unreviewed entries).

Sub-pathway: CDP-diacylglycerol from sn-glycerol 3-phosphate
Step 3 of 3: phosphatidate cytidylyltransferase (EC 2.7.7.41). Genes: F0U47_15270 (A0A5B1M3C7)
  a 1,2-diacyl-sn-glycero-3-phosphate + CTP + H(+) = a CDP-1,2-diacyl-sn-glycerol + diphosphate [RHEA:16229]
